RNA biosynthesis > organelle machinery > RNA polymerase activities > plastid-encoded RNA polymerase (PEP) complex > essential co-factor components
Pisum sativum, MapMan bin assignment (PLAZA 5.0)

Identifier: 15.6.1.2.2
Parent bin: RNA biosynthesis > organelle machinery > RNA polymerase activities > plastid-encoded RNA polymerase (PEP) complex
Child terms with annotated genes: RNA biosynthesis > organelle machinery > RNA polymerase activities > plastid-encoded RNA polymerase (PEP) complex > essential co-factor components > component PAP1/TAC3 (1); RNA biosynthesis > organelle machinery > RNA polymerase activities > plastid-encoded RNA polymerase (PEP) complex > essential co-factor components > component PAP10/TrxZ (1); RNA biosynthesis > organelle machinery > RNA polymerase activities > plastid-encoded RNA polymerase (PEP) complex > essential co-factor components > component PAP11/MURE (1); RNA biosynthesis > organelle machinery > RNA polymerase activities > plastid-encoded RNA polymerase (PEP) complex > essential co-factor components > component FLN2 (1); RNA biosynthesis > organelle machinery > RNA polymerase activities > plastid-encoded RNA polymerase (PEP) complex > essential co-factor components > component PAP2/TAC2 (1); RNA biosynthesis > organelle machinery > RNA polymerase activities > plastid-encoded RNA polymerase (PEP) complex > essential co-factor components > component PAP3/TAC10 (1); RNA biosynthesis > organelle machinery > RNA polymerase activities > plastid-encoded RNA polymerase (PEP) complex > essential co-factor components > component PAP4/FSD3 (1); RNA biosynthesis > organelle machinery > RNA polymerase activities > plastid-encoded RNA polymerase (PEP) complex > essential co-factor components > component PAP5/TAC12 (1); RNA biosynthesis > organelle machinery > RNA polymerase activities > plastid-encoded RNA polymerase (PEP) complex > essential co-factor components > component PAP6/FLN1 (1); RNA biosynthesis > organelle machinery > RNA polymerase activities > plastid-encoded RNA polymerase (PEP) complex > essential co-factor components > component PAP7/TAC14 (1); RNA biosynthesis > organelle machinery > RNA polymerase activities > plastid-encoded RNA polymerase (PEP) complex > essential co-factor components > component PAP8/TAC6 (1); RNA biosynthesis > organelle machinery > RNA polymerase activities > plastid-encoded RNA polymerase (PEP) complex > essential co-factor components > component PAP9/FSD2 (1)

RNA biosynthesis > organelle machinery > RNA polymerase activities > plastid-encoded RNA polymerase (PEP) complex > essential co-factor components > component PAP1/TAC3 (1):
Psat6g141840

RNA biosynthesis > organelle machinery > RNA polymerase activities > plastid-encoded RNA polymerase (PEP) complex > essential co-factor components > component PAP10/TrxZ (1):
- Psat5g221760

RNA biosynthesis > organelle machinery > RNA polymerase activities > plastid-encoded RNA polymerase (PEP) complex > essential co-factor components > component PAP11/MURE (1):
- Psat7g032760

RNA biosynthesis > organelle machinery > RNA polymerase activities > plastid-encoded RNA polymerase (PEP) complex > essential co-factor components > component FLN2 (1):
Psat2g131680

RNA biosynthesis > organelle machinery > RNA polymerase activities > plastid-encoded RNA polymerase (PEP) complex > essential co-factor components > component PAP2/TAC2 (1):
- Psat4g055880

RNA biosynthesis > organelle machinery > RNA polymerase activities > plastid-encoded RNA polymerase (PEP) complex > essential co-factor components > component PAP3/TAC10 (1):
Psat5g140160

RNA biosynthesis > organelle machinery > RNA polymerase activities > plastid-encoded RNA polymerase (PEP) complex > essential co-factor components > component PAP4/FSD3 (1):
Psat5g112920

RNA biosynthesis > organelle machinery > RNA polymerase activities > plastid-encoded RNA polymerase (PEP) complex > essential co-factor components > component PAP5/TAC12 (1):
Psat1g191560

RNA biosynthesis > organelle machinery > RNA polymerase activities > plastid-encoded RNA polymerase (PEP) complex > essential co-factor components > component PAP6/FLN1 (1):
Psat7g243520

RNA biosynthesis > organelle machinery > RNA polymerase activities > plastid-encoded RNA polymerase (PEP) complex > essential co-factor components > component PAP7/TAC14 (1):
Psat1g150560

RNA biosynthesis > organelle machinery > RNA polymerase activities > plastid-encoded RNA polymerase (PEP) complex > essential co-factor components > component PAP8/TAC6 (1):
- Psat5g084760

RNA biosynthesis > organelle machinery > RNA polymerase activities > plastid-encoded RNA polymerase (PEP) complex > essential co-factor components > component PAP9/FSD2 (1):
- Psat6g049640
